Pathway: Taurine and hypotaurine metabolism - Cavia porcellus (domestic guinea pig)
KEGG pathway cpoc00430
Organism: Cavia porcellus (domestic guinea pig) (Eukaryotes > Animals > Mammals > Rodents)
Projected from a reference pathway through KEGG orthologs, so not all of it need apply to this organism.
Class: Metabolism > Metabolism of other amino acids

## Reactions
  L-Cysteine => 3-Sulfino-L-alanine. L-Cysteine + Oxygen <=> 3-Sulfino-L-alanine (R00893, EC 1.13.11.20). Catalysed by cysteine dioxygenase: Cdo1 (100719433).
  L-Cysteate => Taurine. L-Cysteate <=> Taurine + CO2 (R01682, EC 4.1.1.15, 4.1.1.29). Catalysed by glutamate decarboxylase: Gad1 (100271904), Gad2 (100734029); sulfinoalanine decarboxylase / aspartate 1-decarboxylase: Gadl1 (100712617), Csad (100734095), 111753297.
  Taurine => 5-L-Glutamyl-taurine. (5-L-Glutamyl)-peptide + Taurine <=> Peptide + 5-L-Glutamyl-taurine (R01687, EC 2.3.2.2). Catalysed by gamma-glutamyltranspeptidase / glutathione hydrolase: Ggt6 (100726287), Ggt7 (100732094); gamma-glutamyltranspeptidase / glutathione hydrolase / leukotriene-C4 hydrolase: Ggt5 (100714159), Ggt1 (100717316).
  Taurine => Taurocholate. Choloyl-CoA + Taurine <=> CoA + Taurocholate (R03720, EC 2.3.1.65). Catalysed by bile acid-CoA:amino acid N-acyltransferase: Baat (100719696), Baat (100719973).
  3-Sulfino-L-alanine => Hypotaurine. 3-Sulfino-L-alanine <=> Hypotaurine + CO2 (R02466, EC 4.1.1.15, 4.1.1.29). Catalysed by glutamate decarboxylase: Gad1, Gad2; sulfinoalanine decarboxylase / aspartate 1-decarboxylase: Gadl1, Csad, 111753297.
  Hypotaurine => Taurine. Hypotaurine + NADPH + H+ + Oxygen <=> Taurine + NADP+ + H2O (R12959, EC 1.8.1.-). Catalysed by dimethylaniline monooxygenase (N-oxide forming) / hypotaurine monooxygenase: Fmo5 (100135521), Fmo1 (100723945), Fmo2 (100725320), 100727520, 100733122, 100733688, 100733965, Fmo4 (100735396), 100735675.
  Cysteamine => Hypotaurine. Cysteamine + Oxygen <=> Hypotaurine (R02467, EC 1.13.11.19). Catalysed by cysteamine dioxygenase: Ado (101787186).
